MapMan bin: Protein homeostasis > protein quality control > cytosolic  Hsp70 chaperone system > co-chaperone (Hsp40)
Species: Triticum dicoccoides
Database: MapMan bin assignment (PLAZA 5.0)
Identifier: 19.1.5.2
Parent bin: Protein homeostasis > protein quality control > cytosolic  Hsp70 chaperone system

Genes assigned to this bin (25):
- LOC119267741 (dnaJ homolog subfamily B member 4-like)
- LOC119271665 (dehydrin Rab25-like)
- LOC119275586 (dnaJ homolog subfamily B member 4-like)
- LOC119289411 (chaperone protein dnaJ 10-like)
- LOC119291726 (protein psi1-like)
- LOC119302089 (chaperone protein dnaJ 10-like)
- LOC119303461 (dnaJ protein homolog)
- LOC119310889 (chaperone protein dnaJ 10-like)
- LOC119311675 (dnaJ protein homolog 2-like)
- LOC119312116 (dnaJ protein homolog)
- LOC119314891 (dnaJ homolog subfamily B member 1-like)
- LOC119317370 (chaperone protein dnaJ A6-like)
- LOC119322674 (dnaJ homolog subfamily B member 13-like)
- LOC119323069 (chaperone protein dnaJ A6-like)
- LOC119323317 (dnaJ homolog subfamily B member 1-like)
- LOC119331395 (dnaJ homolog subfamily B member 4-like)
- LOC119332098 (chaperone protein dnaJ 10-like)
- LOC119338093 (dnaJ homolog subfamily B member 4-like)
- LOC119341018 (chaperone protein dnaJ 10-like)
- LOC119349288 (chaperone protein dnaJ 10-like)
- LOC119363146 (dnaJ homolog subfamily B member 4-like)
- TRIDC3BG042940
- TRIDC5AG054460
- TRIDC7AG032130
- TRIDC7BG022260
